Chronic myeloid leukemia - Bos mutus (wild yak)
KEGG pathway bom05220
Organism: Bos mutus (wild yak) (Eukaryotes > Animals > Mammals > Artiodactyla)
Derived from the reference map by orthology, which does not show that the pathway is active here.
Class: Human Diseases > Cancer: specific types

## Interactions and regulation (reference wiring, genes placed by orthology)
  ABL1/BCR/VPREB1 activates GRB2 and STAT5B/102282927 [STAT5A].
  ABL1/BCR/VPREB1 activates the complex of CRKL/CRK + CBL and SHC1 group (SHC1, SHC2, SHC3, SHC4) by phosphorylation.
  ABL1/BCR/VPREB1 acts indirectly on MYC.
  The complex of CRKL/CRK + CBL activates PIK3CD group (PIK3CD, PIK3CA, PIK3CB, PIK3R1, PIK3R3, PIK3R2).
  PIK3CD group is linked to AKT3/AKT2/AKT1 via Phosphatidylinositol-3,4,5-trisphosphate.
  AKT3/AKT2/AKT1 activates CHUK/IKBKB/IKBKG and MDM2 by phosphorylation.
  AKT3/AKT2/AKT1 inhibits BAD and CDKN1B by phosphorylation.
  BAD inhibits BCL2L1/102271380 [BCL2L1].
  CHUK/IKBKB/IKBKG phosphorylates NFKBIA.
  MDM2 inhibits TP53.
  GRB2 activates GAB2 and SOS2/SOS1.
  GAB2 activates PIK3CD group and PTPN11/102265847 [PTPN11].
  SOS2/SOS1 activates HRAS group (HRAS, KRAS, NRAS, 102278591 [HRAS]).
  HRAS group activates BRAF/RAF1/ARAF.
  BRAF/RAF1/ARAF activates MAP2K1/MAP2K2 by phosphorylation.
  MAP2K1/MAP2K2 activates MAPK3/MAPK1 by phosphorylation.
  STAT5B/102282927 [STAT5A] induces expression of BCL2L1/102271380 [BCL2L1].
  NFKB1/RELA dissociates from NFKBIA.
  CDKN2A has lost its interaction with MDM2.
  TP53 induces expression of CDKN1A.
  CDKN1A inhibits the complex of CDK4/CDK6 + CCND1.
  The complex of CDK4/CDK6 + CCND1 phosphorylates RB1.
  CDKN2A has lost its interaction with the complex of CDK4/CDK6 + CCND1.
  TP53 has lost its interaction with CDKN1A, GADD45B/GADD45G/GADD45A, BAX, BAK1, DDB2 and POLK.
  E2F1/E2F2/E2F3 dissociates from RB1.
  TGFB1/TGFB2/TGFB3 activates the complex of TGFBR2 + TGFBR1.
  The complex of TGFBR2 + TGFBR1 activates SMAD3 by phosphorylation.
  SMAD4 binds SMAD3.
  MECOM activates the complex of HDAC1/HDAC2 + CTBP2/CTBP1.
  MECOM/RUNX1 activates the complex of HDAC1/HDAC2 + CTBP2/CTBP1.

## Genes
  PIK3CD (102274461): phosphatidylinositol 4,5-bisphosphate 3-kinase catalytic subunit delta isoform isoform X1 [K00922; EC 2.7.1.153]
  PIK3CA (102274553): phosphatidylinositol 4,5-bisphosphate 3-kinase catalytic subunit alpha isoform [K00922; EC 2.7.1.153]
  PIK3CB (102277548): phosphatidylinositol 4,5-bisphosphate 3-kinase catalytic subunit beta isoform [K00922; EC 2.7.1.153]
  CDK4 (102278545): cyclin-dependent kinase 4 [K02089; EC 2.7.11.22]
  CDK6 (102264992): cyclin-dependent kinase 6 [K02091; EC 2.7.11.22]
  BAD (102275975): bcl2-associated agonist of cell death [K02158]
  BAX (102279740): apoptosis regulator BAX isoform X1 [K02159]
  NFKB1 (102286969): nuclear factor NF-kappa-B p105 subunit isoform X1 [K02580]
  PIK3R1 (102266922): phosphatidylinositol 3-kinase regulatory subunit alpha isoform X1 [K02649]
  PIK3R3 (102280296): phosphatidylinositol 3-kinase regulatory subunit gamma isoform X1 [K02649]
  PIK3R2 (102286868): phosphatidylinositol 3-kinase regulatory subunit beta [K02649]
  HRAS (102277011): GTPase HRas isoform X1 [K02833]
  102278591: GTPase HRas [K02833]
  SOS2 (102277585): son of sevenless homolog 2 [K03099]
  SOS1 (102286943): son of sevenless homolog 1 isoform X1 [K03099]
  POLK (102269608): DNA polymerase kappa isoform X1 [K03511; EC 2.7.7.7]
  GRB2 (102286241): growth factor receptor-bound protein 2 [K04364]
  BRAF (102278631): serine/threonine-protein kinase B-raf isoform X1 [K04365; EC 2.7.11.1]
  RAF1 (102288216): RAF proto-oncogene serine/threonine-protein kinase isoform X1 [K04366; EC 2.7.11.1]
  MAP2K1 (102280670): dual specificity mitogen-activated protein kinase kinase 1 isoform X1 [K04368; EC 2.7.12.2]
  MAP2K2 (102271710): dual specificity mitogen-activated protein kinase kinase 2 isoform X2 [K04369; EC 2.7.12.2]
  MAPK3 (102272368): mitogen-activated protein kinase 3 [K04371; EC 2.7.11.24]
  MAPK1 (102284931): mitogen-activated protein kinase 1 [K04371; EC 2.7.11.24]
  MYC (102274304): LOW QUALITY PROTEIN: myc proto-oncogene protein [K04377]
  TGFBR2 (102267018): TGF-beta receptor type-2 [K04388; EC 2.7.11.30]
  GADD45B (102266978): growth arrest and DNA damage-inducible protein GADD45 beta [K04402]
  GADD45G (102276116): growth arrest and DNA damage-inducible protein GADD45 gamma [K04402]
  GADD45A (102288000): growth arrest and DNA damage-inducible protein GADD45 alpha [K04402]
  CRKL (102277025): crk-like protein [K04438]
  CRK (102278844): adapter molecule crk isoform X1 [K04438]
  TP53 (102272370): cellular tumor antigen p53 [K04451]
  AKT3 (102265427): RAC-gamma serine/threonine-protein kinase isoform X1 [K04456; EC 2.7.11.1]
  AKT2 (102275199): AKT serine/threonine kinase 2 [K04456; EC 2.7.11.1]
  AKT1 (102283212): RAC-alpha serine/threonine-protein kinase [K04456; EC 2.7.11.1]
  MECOM (102288339): histone-lysine N-methyltransferase MECOM isoform X2 [K04462; EC 2.1.1.367]
  CHUK (102281886): inhibitor of nuclear factor kappa-B kinase subunit alpha isoform X1 [K04467; EC 2.7.11.10]
  CTBP2 (102268831): C-terminal binding protein 2 [K04496; EC 1.1.1.428]
  CTBP1 (102285032): C-terminal binding protein 1 [K04496; EC 1.1.1.428]
  SMAD4 (102265995): mothers against decapentaplegic homolog 4 [K04501]
  CCND1 (102270546): G1/S-specific cyclin-D1 [K04503]
  102271380: bcl-2-like protein 1 [K04570]
  BCL2L1 (102277355): bcl-2-like protein 1 [K04570]
  TGFBR1 (102283685): TGF-beta receptor type-1 isoform X1 [K04674; EC 2.7.11.30]
  CBL (102279176): E3 ubiquitin-protein ligase CBL isoform X2 [K04707; EC 2.3.2.27]
  NFKBIA (102275402): NF-kappa-B inhibitor alpha [K04734]
  RELA (102268417): transcription factor p65 [K04735]
  HDAC1 (102265183): histone deacetylase 1 isoform X1 [K06067; EC 3.5.1.98]
  HDAC2 (102279602): histone deacetylase 2 [K06067; EC 3.5.1.98]
  SHC1 (102265814): SHC-transforming protein 1 isoform X3 [K06279]
  RB1 (102267169): retinoblastoma-associated protein isoform X1 [K06618]
  ABL1 (102266301): tyrosine-protein kinase ABL1 isoform X1 [K06619; EC 2.7.10.2]
  E2F3 (102270876): transcription factor E2F3 isoform X1 [K06620]
  CDKN2A (102284461): cyclin dependent kinase inhibitor 2A [K06621]
  CDKN1B (102276245): cyclin-dependent kinase inhibitor 1B [K06624]
  CDKN1A (102268672): cyclin-dependent kinase inhibitor 1 [K06625]
  MDM2 (102287490): E3 ubiquitin-protein ligase Mdm2 isoform X2 [K06643; EC 2.3.2.27]
  IKBKB (102281443): inhibitor of nuclear factor kappa-B kinase subunit beta [K07209; EC 2.7.11.10]
  IKBKG (102287968): NF-kappa-B essential modulator isoform X1 [K07210]
  102265847: tyrosine-protein phosphatase non-receptor type 11 [K07293; EC 3.1.3.48]
  PTPN11 (102276389): tyrosine-protein phosphatase non-receptor type 11 isoform X3 [K07293; EC 3.1.3.48]
  KRAS (102286500): GTPase KRas isoform X1 [K07827]
  NRAS (102269203): GTPase NRas [K07828]
  GAB2 (102268108): GRB2-associated-binding protein 2 [K08091]
  RUNX1 (102282115): runt-related transcription factor 1 [K08367]
  ARAF (102285079): serine/threonine-protein kinase A-Raf isoform X2 [K08845; EC 2.7.11.1]
  BCR (102283254): BCR, RhoGEF and GTPase activating protein [K08878; EC 2.7.11.1]
  VPREB1 (102283536): uncharacterized LOC102283536 [K08878; EC 2.7.11.1]
  E2F2 (102268181): transcription factor E2F2 [K09389]
  DDB2 (102272760): DNA damage-binding protein 2 isoform X1 [K10140]
  102282927: signal transducer and activator of transcription 5A [K11223]
  STAT5B (102283211): signal transducer and activator of transcription 5B isoform X1 [K11224]
  TGFB1 (102283357): transforming growth factor beta-1 proprotein isoform X2 [K13375]
  TGFB2 (102283491): transforming growth factor beta-2 proprotein isoform X1 [K13376]
  TGFB3 (102265567): transforming growth factor beta-3 proprotein [K13377]
  BAK1 (102266544): bcl-2 homologous antagonist/killer [K14021]
  SHC2 (102281047): SHC-transforming protein 2 [K17447]
  SHC3 (102268950): SHC-transforming protein 3 [K17448]
  SHC4 (102284488): SHC-transforming protein 4 isoform X1 [K17449]
  E2F1 (102274863): transcription factor E2F1 [K17454]
  SMAD3 (102282627): mothers against decapentaplegic homolog 3 [K23605]
